Pentose phosphate pathway in Anncaliia algerae PRA339

Class: Carbohydrate degradation. Proteins placed by automatic annotation (unreviewed entries).

Sub-pathway: D-ribulose 5-phosphate from D-glucose 6-phosphate (oxidative stage)
Step 3 of 3: phosphogluconate dehydrogenase (NADP(+)-dependent, decarboxylating) (EC 1.1.1.44). Genes: H312_03375 (A0A059EW14)
  6-phospho-D-gluconate + NADP(+) = D-ribulose 5-phosphate + CO2 + NADPH [RHEA:10116]

Not placed at a step:
Other members. Genes: H312_01390 (A0A059F1X3), H312_01433 (A0A059F2G8)
